Photosynthesis > photophosphorylation > photosystem I > PS-I complex > component PsaJ
Oryza brachyantha, MapMan bin assignment (PLAZA 5.0)

Identifier: 1.1.4.2.10
Parent bin: Photosynthesis > photophosphorylation > photosystem I > PS-I complex

Genes assigned to this bin (1):
- OB03G46120
